L-proline biosynthesis in Algoriphagus aquimarinus

Class: Amino-acid biosynthesis. Proteins placed by automatic annotation (unreviewed entries).

Sub-pathway: L-glutamate 5-semialdehyde from L-glutamate
Step 1 of 2: glutamate 5-kinase (EC 2.7.2.11). Genes: proB (SAMN04489723_11653, A0A1I1BQ35)
  L-glutamate + ATP = L-glutamyl 5-phosphate + ADP [RHEA:14877]
Step 2 of 2: glutamate-5-semialdehyde dehydrogenase (EC 1.2.1.41). Genes: proA (SAMN04489723_11654, A0A1I1BQ45)
  L-glutamate 5-semialdehyde + phosphate + NADP(+) = L-glutamyl 5-phosphate + NADPH + H(+) [RHEA:19541]

Sub-pathway: L-proline from L-glutamate 5-semialdehyde
Step 1 of 1: pyrroline-5-carboxylate reductase (EC 1.5.1.2). Genes: proC (SAMN04489723_12112, A0A1I1C6M1)
  L-proline + NAD(+) = (S)-1-pyrroline-5-carboxylate + NADH + 2 H(+) [RHEA:14105]
  L-proline + NADP(+) = (S)-1-pyrroline-5-carboxylate + NADPH + 2 H(+) [RHEA:14109]

Not placed at a step:
Other members. Genes: SAMN04489723_1229 (A0A1I1C545)
